Porphyrin metabolism - Thermodesulfobacterium geofontis
KEGG pathway top00860
Organism: Thermodesulfobacterium geofontis (Prokaryotes > Bacteria > Thermodesulfobacteriota > Thermodesulfobacterium)
The steps and any description are KEGG's general ones. This genome's genes are matched to them by orthology.
Class: Metabolism > Metabolism of cofactors and vitamins

Porphyrins are a group of chemical compounds with the backbone ring structure consisting of four linked pyrrole units. Metal complexes of porphyrins, as well as those of corrinoids with the one-carbon shorter ring structure, play important biological roles. They include iron-containing heme, magnesium-containing chlorophyll, nickel-containing coenzyme F430 and cobalt-containing cobamide (such as vitamin B12 coenzyme) as shown in this map.

Heme biosynthesis, archaea, siroheme => heme (module M00847, complete in this genome)
1. Siroheme => 12,18-Didecarboxysiroheme. Siroheme <=> 12,18-Didecarboxysiroheme + 2 CO2 (R12000, EC 4.1.1.111). Catalysed by siroheme decarboxylase: TOPB45_0032, TOPB45_0789, TOPB45_0798.
2. 12,18-Didecarboxysiroheme <=> Fe-coproporphyrin III (R12001). Catalysed by Fe-coproporphyrin III synthase: TOPB45_1506.
3. Fe-coproporphyrin III => Heme. Fe-coproporphyrin III + 2 S-Adenosyl-L-methionine <=> Heme + 2 CO2 + 2 5'-Deoxyadenosine + 2 L-Methionine (R12002, EC 1.3.98.6). Catalysed by AdoMet-dependent heme synthase: TOPB45_0421.

Siroheme biosynthesis, glutamyl-tRNA => siroheme (module M00846, partly present)
1. L-Glutamyl-tRNA(Glu) => (S)-4-Amino-5-oxopentanoate. L-Glutamyl-tRNA(Glu) + NADPH + H+ <=> (S)-4-Amino-5-oxopentanoate + tRNA(Glu) + NADP+ (R04109, EC 1.2.1.70). Catalysed by glutamyl-tRNA reductase: TOPB45_0246.
2. (S)-4-Amino-5-oxopentanoate => 5-Aminolevulinate. 5-Aminolevulinate <=> (S)-4-Amino-5-oxopentanoate (R02272, EC 5.4.3.8). Catalysed by glutamate-1-semialdehyde 2,1-aminomutase: TOPB45_0662.
3. 5-Aminolevulinate => Porphobilinogen. 2 5-Aminolevulinate <=> Porphobilinogen + 2 H2O (R00036, EC 4.2.1.24). Catalysed by porphobilinogen synthase: TOPB45_0295.
4. Porphobilinogen => Hydroxymethylbilane. 4 Porphobilinogen + H2O <=> Hydroxymethylbilane + 4 Ammonia (R00084, EC 2.5.1.61). Catalysed by hydroxymethylbilane synthase: TOPB45_1457.
5. Hydroxymethylbilane => Uroporphyrinogen III. Hydroxymethylbilane <=> Uroporphyrinogen III + H2O (R03165, EC 4.2.1.75). Catalysed by uroporphyrinogen III methyltransferase / synthase: TOPB45_1456.
6. Uroporphyrinogen III => Precorrin 2. 2 S-Adenosyl-L-methionine + Uroporphyrinogen III <=> 2 S-Adenosyl-L-homocysteine + Precorrin 2 (R03194, EC 2.1.1.107). Catalysed by uroporphyrinogen III methyltransferase / synthase: TOPB45_1456.
7. Precorrin 2 => Sirohydrochlorin. Precorrin 2 + NAD+ <=> Sirohydrochlorin + NADH + H+ (R03947, EC 1.3.1.76). Catalysed by precorrin-2 dehydrogenase: TOPB45_0978.
8. Sirohydrochlorin => Siroheme. Reaction R02864. No gene is listed for this step.

Further reactions
  Cobyrinate => Cob(II)yrinate a,c diamide. Cobyrinate + 2 L-Glutamine + 2 ATP + 2 H2O <=> Cob(II)yrinate a,c diamide + 2 L-Glutamate + 2 ADP + 2 Orthophosphate (R05815, EC 6.3.5.11). Catalysed by cobyrinic acid a,c-diamide synthase: TOPB45_1205.
  Hydrogenobyrinate => Hydrogenobyrinate a,c diamide. Hydrogenobyrinate + 2 L-Glutamine + 2 ATP + 2 H2O <=> Hydrogenobyrinate a,c diamide + 2 Orthophosphate + 2 L-Glutamate + 2 ADP (R05224, EC 6.3.5.9). Catalysed by cobyrinic acid a,c-diamide synthase: TOPB45_1205.
  L-Glutamate => L-Glutamyl-tRNA(Glu). tRNA(Glu) + L-Glutamate + ATP <=> L-Glutamyl-tRNA(Glu) + Diphosphate + AMP (R05578, EC 6.1.1.17). Catalysed by glutamyl-tRNA synthetase: TOPB45_1082.
  Cob(II)yrinate a,c diamide => Adenosyl cobyrinate a,c diamide. 2 ATP + 2 Cob(II)yrinate a,c diamide + [Reduced NADPH---hemoprotein reductase] <=> 2 Triphosphate + 2 Adenosyl cobyrinate a,c diamide + [Oxidized NADPH---hemoprotein reductase] (R12184, EC 2.5.1.17). Catalysed by cob(I)alamin adenosyltransferase: TOPB45_0268.
  Cob(I)yrinate a,c diamide => Adenosyl cobyrinate a,c diamide. Cob(I)yrinate a,c diamide + ATP <=> Adenosyl cobyrinate a,c diamide + Triphosphate (R05220, EC 2.5.1.17). Catalysed by cob(I)alamin adenosyltransferase: TOPB45_0268.
  Cob(I)alamin => Cobamide coenzyme. ATP + Cob(I)alamin <=> Triphosphate + Cobamide coenzyme (R01492, EC 2.5.1.17). Catalysed by cob(I)alamin adenosyltransferase: TOPB45_0268.
  Cobinamide => Adenosyl cobinamide. ATP + Cobinamide <=> Triphosphate + Adenosyl cobinamide (R07268, EC 2.5.1.17). Catalysed by cob(I)alamin adenosyltransferase: TOPB45_0268.

Modules complete in this genome
  Heme biosynthesis, archaea, siroheme => heme (M00847)
